Organism: Cucumis melo
Source: PlantRegMap (part 1 of 2)
Method: promoter scan with the factor's binding motif, no further support

Genes with the motif in their promoter (2491):
MELO3C000008, MELO3C000016, MELO3C000038, MELO3C000042, MELO3C000052, MELO3C000068, MELO3C000069, MELO3C000072, MELO3C000075, MELO3C000078, MELO3C000080, MELO3C000088, MELO3C000089, MELO3C000092, MELO3C000094, MELO3C000095, MELO3C000102, MELO3C000112, MELO3C000122, MELO3C000125, MELO3C000157, MELO3C000162, MELO3C000169, MELO3C000172, MELO3C000177,
MELO3C000186, MELO3C000189, MELO3C000192, MELO3C000202, MELO3C000205, MELO3C000206, MELO3C000271, MELO3C000274, MELO3C000278, MELO3C000293, MELO3C000296, MELO3C000307, MELO3C000328, MELO3C000339, MELO3C000341, MELO3C000353, MELO3C000358, MELO3C000386, MELO3C000391, MELO3C000396, MELO3C000413, MELO3C000425, MELO3C000426, MELO3C000430, MELO3C000434,
MELO3C000437, MELO3C000456, MELO3C000458, MELO3C000464, MELO3C000472, MELO3C000479, MELO3C000481, MELO3C000486, MELO3C000496, MELO3C000503, MELO3C000510, MELO3C000521, MELO3C000532, MELO3C000542, MELO3C000546, MELO3C000549, MELO3C000553, MELO3C000564, MELO3C000567, MELO3C000573, MELO3C000579, MELO3C000588, MELO3C000610, MELO3C000616, MELO3C000632,
MELO3C000635, MELO3C000648, MELO3C000668, MELO3C000670, MELO3C000678, MELO3C000680, MELO3C000686, MELO3C000696, MELO3C000705, MELO3C000718, MELO3C000720, MELO3C000727, MELO3C000728, MELO3C000750, MELO3C000752, MELO3C000758, MELO3C000765, MELO3C000775, MELO3C000782, MELO3C000783, MELO3C000785, MELO3C000786, MELO3C000788, MELO3C000819, MELO3C000820,
MELO3C000826, MELO3C000845, MELO3C000852, MELO3C000853, MELO3C000858, MELO3C000861, MELO3C000863, MELO3C000864, MELO3C000877, MELO3C000884, MELO3C000893, MELO3C000897, MELO3C000908, MELO3C000918, MELO3C000925, MELO3C000935, MELO3C000943, MELO3C000945, MELO3C000949, MELO3C000954, MELO3C000961, MELO3C000975, MELO3C000980, MELO3C000996, MELO3C000999,
MELO3C001004, MELO3C001010, MELO3C001016, MELO3C001024, MELO3C001025, MELO3C001026, MELO3C001040, MELO3C001041, MELO3C001045, MELO3C001050, MELO3C001054, MELO3C001059, MELO3C001070, MELO3C001073, MELO3C001077, MELO3C001078, MELO3C001080, MELO3C001094, MELO3C001095, MELO3C001097, MELO3C001098, MELO3C001100, MELO3C001108, MELO3C001116, MELO3C001118,
MELO3C001126, MELO3C001134, MELO3C001141, MELO3C001143, MELO3C001145, MELO3C001147, MELO3C001154, MELO3C001155, MELO3C001156, MELO3C001160, MELO3C001182, MELO3C001194, MELO3C001196, MELO3C001199, MELO3C001201, MELO3C001204, MELO3C001209, MELO3C001223, MELO3C001230, MELO3C001232, MELO3C001234, MELO3C001236, MELO3C001238, MELO3C001240, MELO3C001244,
MELO3C001248, MELO3C001249, MELO3C001258, MELO3C001265, MELO3C001267, MELO3C001269, MELO3C001271, MELO3C001274, MELO3C001278, MELO3C001280, MELO3C001283, MELO3C001290, MELO3C001297, MELO3C001300, MELO3C001302, MELO3C001315, MELO3C001316, MELO3C001318, MELO3C001319, MELO3C001321, MELO3C001322, MELO3C001325, MELO3C001329, MELO3C001339, MELO3C001361,
MELO3C001366, MELO3C001368, MELO3C001371, MELO3C001375, MELO3C001376, MELO3C001386, MELO3C001390, MELO3C001391, MELO3C001395, MELO3C001410, MELO3C001421, MELO3C001429, MELO3C001437, MELO3C001442, MELO3C001447, MELO3C001453, MELO3C001468, MELO3C001470, MELO3C001477, MELO3C001478, MELO3C001479, MELO3C001481, MELO3C001482, MELO3C001483, MELO3C001486,
MELO3C001492, MELO3C001495, MELO3C001506, MELO3C001516, MELO3C001519, MELO3C001521, MELO3C001527, MELO3C001532, MELO3C001539, MELO3C001542, MELO3C001543, MELO3C001565, MELO3C001570, MELO3C001572, MELO3C001573, MELO3C001574, MELO3C001577, MELO3C001584, MELO3C001593, MELO3C001597, MELO3C001602, MELO3C001606, MELO3C001611, MELO3C001613, MELO3C001617,
MELO3C001620, MELO3C001630, MELO3C001640, MELO3C001652, MELO3C001662, MELO3C001668, MELO3C001670, MELO3C001672, MELO3C001680, MELO3C001682, MELO3C001685, MELO3C001695, MELO3C001697, MELO3C001707, MELO3C001710, MELO3C001725, MELO3C001730, MELO3C001733, MELO3C001740, MELO3C001741, MELO3C001748, MELO3C001754, MELO3C001755, MELO3C001769, MELO3C001795,
MELO3C001796, MELO3C001800, MELO3C001828, MELO3C001829, MELO3C001836, MELO3C001842, MELO3C001853, MELO3C001860, MELO3C001870, MELO3C001878, MELO3C001884, MELO3C001889, MELO3C001900, MELO3C001902, MELO3C001906, MELO3C001955, MELO3C001959, MELO3C001970, MELO3C001971, MELO3C002024, MELO3C002054, MELO3C002056, MELO3C002074, MELO3C002080, MELO3C002091,
MELO3C002093, MELO3C002111, MELO3C002133, MELO3C002148, MELO3C002150, MELO3C002165, MELO3C002175, MELO3C002182, MELO3C002199, MELO3C002206, MELO3C002245, MELO3C002264, MELO3C002271, MELO3C002295, MELO3C002296, MELO3C002318, MELO3C002341, MELO3C002343, MELO3C002359, MELO3C002371, MELO3C002397, MELO3C002403, MELO3C002444, MELO3C002445, MELO3C002447,
MELO3C002449, MELO3C002479, MELO3C002483, MELO3C002545, MELO3C002554, MELO3C002560, MELO3C002573, MELO3C002601, MELO3C002603, MELO3C002654, MELO3C002688, MELO3C002711, MELO3C002714, MELO3C002718, MELO3C002726, MELO3C002741, MELO3C002758, MELO3C002782, MELO3C002796, MELO3C002802, MELO3C002809, MELO3C002817, MELO3C002827, MELO3C002831, MELO3C002876,
MELO3C002882, MELO3C002902, MELO3C002927, MELO3C002932, MELO3C002990, MELO3C002995, MELO3C003003, MELO3C003006, MELO3C003008, MELO3C003009, MELO3C003017, MELO3C003021, MELO3C003026, MELO3C003039, MELO3C003045, MELO3C003050, MELO3C003054, MELO3C003055, MELO3C003056, MELO3C003062, MELO3C003068, MELO3C003077, MELO3C003085, MELO3C003091, MELO3C003092,
MELO3C003097, MELO3C003100, MELO3C003104, MELO3C003108, MELO3C003118, MELO3C003132, MELO3C003141, MELO3C003172, MELO3C003177, MELO3C003187, MELO3C003202, MELO3C003212, MELO3C003218, MELO3C003243, MELO3C003254, MELO3C003255, MELO3C003267, MELO3C003276, MELO3C003300, MELO3C003302, MELO3C003303, MELO3C003310, MELO3C003316, MELO3C003321, MELO3C003412,
MELO3C003447, MELO3C003461, MELO3C003495, MELO3C003496, MELO3C003500, MELO3C003505, MELO3C003512, MELO3C003521, MELO3C003526, MELO3C003544, MELO3C003548, MELO3C003553, MELO3C003555, MELO3C003565, MELO3C003566, MELO3C003575, MELO3C003583, MELO3C003600, MELO3C003613, MELO3C003616, MELO3C003620, MELO3C003626, MELO3C003665, MELO3C003677, MELO3C003689,
MELO3C003715, MELO3C003717, MELO3C003731, MELO3C003743, MELO3C003758, MELO3C003760, MELO3C003764, MELO3C003765, MELO3C003772, MELO3C003777, MELO3C003779, MELO3C003794, MELO3C003803, MELO3C003806, MELO3C003815, MELO3C003818, MELO3C003821, MELO3C003825, MELO3C003828, MELO3C003834, MELO3C003842, MELO3C003869, MELO3C003870, MELO3C003882, MELO3C003887,
MELO3C003888, MELO3C003899, MELO3C003911, MELO3C003914, MELO3C003915, MELO3C003920, MELO3C003929, MELO3C003937, MELO3C003938, MELO3C003939, MELO3C003946, MELO3C003948, MELO3C003960, MELO3C003968, MELO3C003981, MELO3C003983, MELO3C004010, MELO3C004016, MELO3C004027, MELO3C004031, MELO3C004034, MELO3C004036, MELO3C004050, MELO3C004051, MELO3C004064,
MELO3C004066, MELO3C004083, MELO3C004094, MELO3C004109, MELO3C004112, MELO3C004113, MELO3C004140, MELO3C004150, MELO3C004161, MELO3C004165, MELO3C004175, MELO3C004189, MELO3C004215, MELO3C004224, MELO3C004251, MELO3C004257, MELO3C004286, MELO3C004310, MELO3C004332, MELO3C004346, MELO3C004363, MELO3C004373, MELO3C004374, MELO3C004378, MELO3C004394,
MELO3C004406, MELO3C004418, MELO3C004422, MELO3C004423, MELO3C004440, MELO3C004444, MELO3C004454, MELO3C004480, MELO3C004481, MELO3C004483, MELO3C004486, MELO3C004505, MELO3C004549, MELO3C004558, MELO3C004570, MELO3C004589, MELO3C004591, MELO3C004600, MELO3C004621, MELO3C004622, MELO3C004623, MELO3C004630, MELO3C004634, MELO3C004642, MELO3C004662,
MELO3C004663, MELO3C004689, MELO3C004691, MELO3C004697, MELO3C004698, MELO3C004706, MELO3C004727, MELO3C004731, MELO3C004751, MELO3C004755, MELO3C004760, MELO3C004782, MELO3C004791, MELO3C004818, MELO3C004832, MELO3C004836, MELO3C004844, MELO3C004851, MELO3C004852, MELO3C004862, MELO3C004873, MELO3C004892, MELO3C004907, MELO3C004912, MELO3C004918,
MELO3C004929, MELO3C004935, MELO3C004938, MELO3C004951, MELO3C004972, MELO3C005030, MELO3C005042, MELO3C005049, MELO3C005064, MELO3C005077, MELO3C005090, MELO3C005094, MELO3C005111, MELO3C005113, MELO3C005126, MELO3C005140, MELO3C005156, MELO3C005178, MELO3C005199, MELO3C005200, MELO3C005227, MELO3C005240, MELO3C005261, MELO3C005263, MELO3C005264,
MELO3C005275, MELO3C005279, MELO3C005290, MELO3C005302, MELO3C005319, MELO3C005325, MELO3C005338, MELO3C005368, MELO3C005392, MELO3C005404, MELO3C005407, MELO3C005408, MELO3C005411, MELO3C005432, MELO3C005454, MELO3C005474, MELO3C005485, MELO3C005486, MELO3C005487, MELO3C005491, MELO3C005502, MELO3C005514, MELO3C005529, MELO3C005530, MELO3C005559,
MELO3C005566, MELO3C005573, MELO3C005587, MELO3C005593, MELO3C005600, MELO3C005671, MELO3C005672, MELO3C005692, MELO3C005697, MELO3C005699, MELO3C005701, MELO3C005704, MELO3C005706, MELO3C005739, MELO3C005751, MELO3C005761, MELO3C005767, MELO3C005771, MELO3C005773, MELO3C005781, MELO3C005792, MELO3C005794, MELO3C005796, MELO3C005807, MELO3C005811,
MELO3C005830, MELO3C005834, MELO3C005843, MELO3C005847, MELO3C005848, MELO3C005876, MELO3C005879, MELO3C005881, MELO3C005882, MELO3C005906, MELO3C005928, MELO3C005948, MELO3C005965, MELO3C005977, MELO3C005982, MELO3C005983, MELO3C005990, MELO3C005991, MELO3C005997, MELO3C006005, MELO3C006007, MELO3C006008, MELO3C006009, MELO3C006020, MELO3C006025,
MELO3C006036, MELO3C006046, MELO3C006057, MELO3C006059, MELO3C006069, MELO3C006077, MELO3C006078, MELO3C006095, MELO3C006099, MELO3C006129, MELO3C006130, MELO3C006138, MELO3C006144, MELO3C006146, MELO3C006153, MELO3C006173, MELO3C006185, MELO3C006194, MELO3C006206, MELO3C006229, MELO3C006233, MELO3C006234, MELO3C006247, MELO3C006288, MELO3C006301,
MELO3C006305, MELO3C006311, MELO3C006323, MELO3C006331, MELO3C006363, MELO3C006364, MELO3C006370, MELO3C006374, MELO3C006380, MELO3C006408, MELO3C006410, MELO3C006424, MELO3C006429, MELO3C006442, MELO3C006445, MELO3C006448, MELO3C006453, MELO3C006459, MELO3C006472, MELO3C006475, MELO3C006483, MELO3C006503, MELO3C006531, MELO3C006532, MELO3C006535,
MELO3C006536, MELO3C006568, MELO3C006569, MELO3C006574, MELO3C006588, MELO3C006589, MELO3C006590, MELO3C006599, MELO3C006619, MELO3C006631, MELO3C006636, MELO3C006637, MELO3C006638, MELO3C006649, MELO3C006651, MELO3C006653, MELO3C006664, MELO3C006687, MELO3C006690, MELO3C006723, MELO3C006728, MELO3C006743, MELO3C006756, MELO3C006757, MELO3C006787,
MELO3C006808, MELO3C006827, MELO3C006829, MELO3C006884, MELO3C006889, MELO3C006901, MELO3C006909, MELO3C006915, MELO3C006920, MELO3C006926, MELO3C006931, MELO3C006947, MELO3C006961, MELO3C006980, MELO3C006998, MELO3C007015, MELO3C007022, MELO3C007025, MELO3C007046, MELO3C007047, MELO3C007055, MELO3C007066, MELO3C007073, MELO3C007078, MELO3C007114,
MELO3C007115, MELO3C007129, MELO3C007132, MELO3C007138, MELO3C007149, MELO3C007173, MELO3C007180, MELO3C007184, MELO3C007191, MELO3C007270, MELO3C007274, MELO3C007275, MELO3C007278, MELO3C007313, MELO3C007336, MELO3C007347, MELO3C007383, MELO3C007386, MELO3C007409, MELO3C007428, MELO3C007430, MELO3C007431, MELO3C007491, MELO3C007492, MELO3C007496,
MELO3C007542, MELO3C007543, MELO3C007548, MELO3C007551, MELO3C007555, MELO3C007566, MELO3C007570, MELO3C007594, MELO3C007615, MELO3C007625, MELO3C007642, MELO3C007652, MELO3C007655, MELO3C007658, MELO3C007668, MELO3C007669, MELO3C007677, MELO3C007715, MELO3C007719, MELO3C007726, MELO3C007729, MELO3C007730, MELO3C007736, MELO3C007761, MELO3C007823,
MELO3C007824, MELO3C007827, MELO3C007859, MELO3C007860, MELO3C007862, MELO3C007872, MELO3C007877, MELO3C007888, MELO3C007913, MELO3C007924, MELO3C007938, MELO3C007957, MELO3C007968, MELO3C007973, MELO3C007992, MELO3C007994, MELO3C008012, MELO3C008033, MELO3C008040, MELO3C008077, MELO3C008085, MELO3C008094, MELO3C008112, MELO3C008116, MELO3C008133,
MELO3C008162, MELO3C008185, MELO3C008186, MELO3C008237, MELO3C008246, MELO3C008248, MELO3C008251, MELO3C008268, MELO3C008270, MELO3C008271, MELO3C008284, MELO3C008286, MELO3C008289, MELO3C008295, MELO3C008300, MELO3C008308, MELO3C008319, MELO3C008320, MELO3C008321, MELO3C008348, MELO3C008359, MELO3C008362, MELO3C008368, MELO3C008375, MELO3C008380,
MELO3C008382, MELO3C008384, MELO3C008385, MELO3C008387, MELO3C008426, MELO3C008428, MELO3C008432, MELO3C008441, MELO3C008508, MELO3C008512, MELO3C008531, MELO3C008542, MELO3C008552, MELO3C008570, MELO3C008578, MELO3C008586, MELO3C008588, MELO3C008602, MELO3C008625, MELO3C008635, MELO3C008636, MELO3C008645, MELO3C008648, MELO3C008654, MELO3C008659,
MELO3C008664, MELO3C008667, MELO3C008669, MELO3C008670, MELO3C008676, MELO3C008686, MELO3C008719, MELO3C008720, MELO3C008728, MELO3C008742, MELO3C008769, MELO3C008777, MELO3C008781, MELO3C008791, MELO3C008799, MELO3C008827, MELO3C008848, MELO3C008849, MELO3C008857, MELO3C008875, MELO3C008907, MELO3C008938, MELO3C008947, MELO3C008970, MELO3C009018,
MELO3C009023, MELO3C009038, MELO3C009060, MELO3C009065, MELO3C009085, MELO3C009087, MELO3C009089, MELO3C009092, MELO3C009105, MELO3C009109, MELO3C009114, MELO3C009117, MELO3C009121, MELO3C009136, MELO3C009166, MELO3C009167, MELO3C009172, MELO3C009185, MELO3C009191, MELO3C009211, MELO3C009212, MELO3C009223, MELO3C009225, MELO3C009232, MELO3C009236,
MELO3C009242, MELO3C009246, MELO3C009251, MELO3C009257, MELO3C009269, MELO3C009271, MELO3C009293, MELO3C009299, MELO3C009306, MELO3C009312, MELO3C009325, MELO3C009329, MELO3C009337, MELO3C009367, MELO3C009375, MELO3C009390, MELO3C009405, MELO3C009418, MELO3C009434, MELO3C009442, MELO3C009456, MELO3C009460, MELO3C009471, MELO3C009477, MELO3C009488,
MELO3C009489, MELO3C009492, MELO3C009515, MELO3C009518, MELO3C009528, MELO3C009532, MELO3C009545, MELO3C009554, MELO3C009569, MELO3C009601, MELO3C009608, MELO3C009618, MELO3C009630, MELO3C009631, MELO3C009646, MELO3C009689, MELO3C009714, MELO3C009735, MELO3C009738, MELO3C009741, MELO3C009747, MELO3C009753, MELO3C009768, MELO3C009795, MELO3C009807,
MELO3C009808, MELO3C009810, MELO3C009833, MELO3C009836, MELO3C009857, MELO3C009895, MELO3C009910, MELO3C009913, MELO3C009917, MELO3C009920, MELO3C009936, MELO3C009938, MELO3C009963, MELO3C009993, MELO3C010023, MELO3C010024, MELO3C010044, MELO3C010049, MELO3C010050, MELO3C010054, MELO3C010065, MELO3C010074, MELO3C010082, MELO3C010087, MELO3C010089,
MELO3C010118, MELO3C010139, MELO3C010154, MELO3C010155, MELO3C010189, MELO3C010193, MELO3C010197, MELO3C010198, MELO3C010210, MELO3C010212, MELO3C010233, MELO3C010247, MELO3C010249, MELO3C010259, MELO3C010278, MELO3C010296, MELO3C010319, MELO3C010328, MELO3C010347, MELO3C010367, MELO3C010382, MELO3C010388, MELO3C010407, MELO3C010433, MELO3C010451,
MELO3C010476, MELO3C010477, MELO3C010484, MELO3C010487, MELO3C010503, MELO3C010517, MELO3C010522, MELO3C010528, MELO3C010550, MELO3C010563, MELO3C010564, MELO3C010573, MELO3C010576, MELO3C010577, MELO3C010578, MELO3C010580, MELO3C010586, MELO3C010595, MELO3C010616, MELO3C010623, MELO3C010630, MELO3C010633, MELO3C010637, MELO3C010641, MELO3C010649,
MELO3C010651, MELO3C010656, MELO3C010657, MELO3C010678, MELO3C010681, MELO3C010687, MELO3C010704, MELO3C010713, MELO3C010740, MELO3C010741, MELO3C010768, MELO3C010772, MELO3C010781, MELO3C010791, MELO3C010807, MELO3C010813, MELO3C010819, MELO3C010831, MELO3C010857, MELO3C010862, MELO3C010893, MELO3C010903, MELO3C010904, MELO3C010906, MELO3C010908,
MELO3C010911, MELO3C010914, MELO3C010921, MELO3C010953, MELO3C010972, MELO3C010975, MELO3C011004, MELO3C011032, MELO3C011033, MELO3C011045, MELO3C011053, MELO3C011078, MELO3C011085, MELO3C011088, MELO3C011089, MELO3C011092, MELO3C011100, MELO3C011102, MELO3C011104, MELO3C011111, MELO3C011120, MELO3C011130, MELO3C011133, MELO3C011140, MELO3C011165,
MELO3C011174, MELO3C011175, MELO3C011192, MELO3C011202, MELO3C011221, MELO3C011224, MELO3C011233, MELO3C011238, MELO3C011249, MELO3C011265, MELO3C011269, MELO3C011272, MELO3C011279, MELO3C011303, MELO3C011318, MELO3C011322, MELO3C011325, MELO3C011327, MELO3C011336, MELO3C011346, MELO3C011357, MELO3C011366, MELO3C011374, MELO3C011390, MELO3C011394,
MELO3C011406, MELO3C011410, MELO3C011423, MELO3C011425, MELO3C011427, MELO3C011429, MELO3C011432, MELO3C011441, MELO3C011466, MELO3C011500, MELO3C011501, MELO3C011513, MELO3C011517, MELO3C011546, MELO3C011579, MELO3C011584, MELO3C011591, MELO3C011592, MELO3C011596, MELO3C011603, MELO3C011612, MELO3C011613, MELO3C011615, MELO3C011625, MELO3C011661,
MELO3C011672, MELO3C011680, MELO3C011687, MELO3C011694, MELO3C011701, MELO3C011706, MELO3C011716, MELO3C011730, MELO3C011736, MELO3C011748, MELO3C011760, MELO3C011762, MELO3C011763, MELO3C011789, MELO3C011792, MELO3C011807, MELO3C011819, MELO3C011822, MELO3C011835, MELO3C011842, MELO3C011854, MELO3C011862, MELO3C011873, MELO3C011889, MELO3C011896,
MELO3C011902, MELO3C011917, MELO3C011921, MELO3C011958, MELO3C011962, MELO3C012012, MELO3C012013, MELO3C012016, MELO3C012035, MELO3C012048, MELO3C012061, MELO3C012067, MELO3C012078, MELO3C012083, MELO3C012085, MELO3C012094, MELO3C012101, MELO3C012119, MELO3C012130, MELO3C012139, MELO3C012156, MELO3C012162, MELO3C012189, MELO3C012191, MELO3C012216,
MELO3C012227, MELO3C012230, MELO3C012253, MELO3C012255, MELO3C012265, MELO3C012278, MELO3C012302, MELO3C012313, MELO3C012314, MELO3C012321, MELO3C012325, MELO3C012333, MELO3C012336, MELO3C012342, MELO3C012380, MELO3C012385, MELO3C012405, MELO3C012411, MELO3C012417, MELO3C012418, MELO3C012423, MELO3C012441, MELO3C012462, MELO3C012477, MELO3C012480,
MELO3C012484, MELO3C012491, MELO3C012498, MELO3C012499, MELO3C012503, MELO3C012532, MELO3C012589, MELO3C012590, MELO3C012609, MELO3C012616, MELO3C012622, MELO3C012651, MELO3C012657, MELO3C012659, MELO3C012663, MELO3C012707, MELO3C012711, MELO3C012721, MELO3C012731, MELO3C012735, MELO3C012746, MELO3C012754, MELO3C012759, MELO3C012766, MELO3C012775

Regulon: MELO3C007573 targets
